Arrhythmogenic right ventricular cardiomyopathy
Pan troglodytes pathway, WikiPathways WP2118
This pathway was inferred from Homo sapiens pathway WP2118.gpml (WP2118_r140962) with a 100.0% conversion rate.
Classified as: arrhythmogenic right ventricular cardiomyopathy pathway; arrhythmogenic right ventricular cardiomyopathy; cardiac muscle cell

Arrhythmogenic right ventricular cardiomyopathy (ARVC) is an inherited heart disease that may result in arrhythmia, heart failure, and sudden death. Hallmark pathologies of ARVC include myocyte loss and fibrofatty replacement.

Proteins on this pathway have targeted assays available via the CPTAC Assay Portal

Steps of the pathway:
- Calcium leads to hsa:10368 hsa:10369 hsa:27091 hsa:27092 hsa:55799 hsa:59283 hsa:59284 hsa:59285 hsa:775 hsa:776 hsa:778 hsa:779 hsa:781 hsa:782 hsa:783 hsa:784 hsa:785 hsa:786 hsa:9254 hsa:93589 (CACNB2, CACNA1C, CACNG6, CACNG8, CACNG4, CACNB4, CACNB1, CACNG7, CACNA2D1, CACNA1D, CACNG3, CACNG5, CACNG1, CACNA1F, CACNA2D3, CACNA1S, CACNA2D4, CACNG2, CACNA2D2, CACNB3) (dashed line; PCrel;18;4; activation; -->)
- hsa:10368 hsa:10369 hsa:27091 hsa:27092 hsa:55799 hsa:59283 hsa:59284 hsa:59285 hsa:775 hsa:776 hsa:778 hsa:779 hsa:781 hsa:782 hsa:783 hsa:784 hsa:785 hsa:786 hsa:9254 hsa:93589 (CACNB2, CACNA1C, CACNG6, CACNG8, CACNG4, CACNB4, CACNB1, CACNG7, CACNA2D1, CACNA1D, CACNG3, CACNG5, CACNG1, CACNA1F, CACNA2D3, CACNA1S, CACNA2D4, CACNG2, CACNA2D2, CACNB3) leads to RYR2 (dashed line; PCrel;18;4; activation; -->)
- RYR2 leads to Hyperactivation or hypersensitivity to calcium (dashed line)
- Hyperactivation or hypersensitivity to calcium leads to Imbalance of calcium homeostasis (dashed line)
- Imbalance of calcium homeostasis leads to Distribution of normal excitation-contraction coupling (dashed line)
- Distribution of normal excitation-contraction coupling leads to Apoptosis and/or necrosis (dashed line)
- Apoptosis and/or necrosis leads to Inflammation (dashed line)
- Inflammation leads to Replacement of RV (later LV) myocardium by fibrofatty tissue (dashed line)
- Replacement of RV (later LV) myocardium by fibrofatty tissue leads to Symptomatic arrhythmias (dashed line)
- Symptomatic arrhythmias leads to RV (and LV) failure (dashed line)
- DAG1 -- LAMA2
- DAG1 -- DAG1 (PPrel;11;12; binding/association; ---)
- DAG1 -- DMD
- hsa:3688 hsa:3690 hsa:3691 hsa:3693 hsa:3694 hsa:3695 hsa:3696 (ITGB6, ITGB8, ITGB7, ITGB5, EFCAB13 (ITGB3), ITGB4, ITGB1) -- hsa:60 hsa:71 (ACTB, ACTG1)
- Sodium leads to Sodium [sarcoplasmic reticulum]
- Calcium [sarcoplasmic reticulum] leads to Calcium
- Calcium leads to Calcium
- Calcium [sarcoplasmic reticulum] leads to Calcium [sarcoplasmic reticulum]
- CDH2 -- CDH2 (PPrel;55;56; binding/association; ---)
- DSC2 leads to DSC2 (PPrel;23;24; missing interaction; -/-)
- CTNNB1 leads to hsa:51176 hsa:6932 hsa:6934 hsa:83439 (LEF1, TCF7L1, TCF7L2, TCF7) (dashed line; PPrel;64;63; activation; -->)
- DSG2 leads to DSG2 (PPrel;25;26; missing interaction; -/-)
- DSC2 leads to DSG2 (PPrel;27;28; missing interaction; -/-)
- DSP leads to hsa:51176 hsa:6932 hsa:6934 hsa:83439 (LEF1, TCF7L1, TCF7L2, TCF7) (dashed line; PPrel;40;63; activation; -->)
- DSG2 leads to DSC2 + Cardiomyocyte detatchment (PPrel;29;30; missing interaction; -/-)
- nucleus -- DES
- Competition between plakoglobin and beta-catenin [nucleus] leads to Inhibition of Wnt/beta-catenin signaling [nucleus] (dashed line)
- Inhibition of Wnt/beta-catenin signaling [nucleus] leads to Adipo-and fibrogenesis (dashed line)
- Adipo-and fibrogenesis leads to Replacement of RV (later LV) myocardium by fibrofatty tissue (dashed line)
- Cardiomyocyte detatchment leads to Apoptosis and/or necrosis (dashed line)
- GJA1 (LOC736481) -- GJA1 (LOC736481) (PPrel;66;67; binding/association; ---)
- Environmental factors, autonomic nervous system leads to Symptomatic arrhythmias (dashed line)
- GJA1 (LOC736481) -- GJA1 (LOC736481) (PPrel;68;69; binding/association; ---)

Also drawn, without a connecting line: hsa:1495 hsa:1496 hsa:29119 (CTNNA3, CTNNA1, CTNNA2); hsa:22801 hsa:3655 hsa:3672 hsa:3673 hsa:3674 hsa:3675 hsa:3676 hsa:3678 hsa:3679 hsa:3680 hsa:3685 hsa:8515 hsa:8516 (ITGA9, ITGA6, ITGA3, ITGA2, ITGA1, ITGAV, ITGA7, ITGA2B, ITGA11, ITGA8, ITGA5, ITGA4, ITGA10); hsa:60 hsa:71 (ACTG1, ACTB); SLC8A1; SGCD; SGCG; SGCA; SGCB; ATP2A2 [sarcoplasmic reticulum]; JUP [sarcoplasmic reticulum]; JUP; PKP2; DES; DSP; EMD [nucleus]; LMNA [nucleus]

Gene products (74): LEF1, JUP, ACTB, PKP2, CACNB2, ITGB6, ACTN2, ITGA9, CACNA1C, TCF7L1, CTNNA3, ITGA6, ITGA3, ITGB8, DSP, ATP2A2, CACNG6, ITGA2, ITGA1, ITGB7, ITGAV, ITGB5, ITGB3, ACTG1, SLC8A1, SGCB, ITGA7, SGCD, CTNNB1, CACNG8, ITGB4, ITGA2B, DSC2, CACNG4, DSG2, CACNB4, ITGA11, ACTN1, CDH2, CACNB1, CACNG7, ACTN4, ITGA8, RYR2, LMNA, CTNNA1, TCF7L2, SGCG, DAG1, CACNA2D1, CTNNA2, CACNA1D, TCF7, ITGA5, CACNG3, CACNG5, ITGA4, EMD, CACNG1, CACNA1F, CACNA2D3, CACNA1S, CACNA2D4, ACTN3, ITGB1, CACNG2, DES, LAMA2, ITGA10, CACNA2D2, SGCA, CACNB3, LOC736481, DMD

Small molecules: Calcium (KEGG Compound C00076), Sodium (KEGG Compound C01330)

Linked pathways: ECM-receptor interaction; Cardiac muscle contraction; Wnt signaling pathway; Gap junction
Diagram labels: Extracellular Matrix (ECM); Dystroglycan complex; Sarcolemma; Cardiac myocyte; Sarcoglycan complex; Z Disk; M Disk; Sarcoplasmic reticulum (SR); Adherens junction; Intermediate filament; Desmome; Nuclear localization of plakoglobin; Nucleus; Gap junction
Notes on components:
- LEF1: Original kegg element: gene;63;hsa:51176 hsa:6932 hsa:6934 hsa:83439
- JUP: Original kegg element: gene;33;hsa:3728
- ACTB: Original kegg element: gene;53;hsa:60 hsa:71
- PKP2: Original kegg element: gene;35;hsa:5318
- CACNB2: Original kegg element: gene;3;hsa:10368 hsa:10369 hsa:27091 hsa:27092 hsa:55799 hsa:59283 hsa:59284 hsa:59285 hsa:775 hsa:776 hsa:778 hsa:779 hsa:781 hsa:782 hsa:783 hsa:784 hsa:785 hsa:786 hsa:9254 hsa:93589
- ITGB6: Original kegg element: gene;52;hsa:3688 hsa:3690 hsa:3691 hsa:3693 hsa:3694 hsa:3695 hsa:3696
- ACTN2: Original kegg element: gene;59;hsa:81 hsa:87 hsa:88 hsa:89
- JUP: Original kegg element: gene;31;hsa:3728
- ITGA9: Original kegg element: gene;51;hsa:22801 hsa:3655 hsa:3672 hsa:3673 hsa:3674 hsa:3675 hsa:3676 hsa:3678 hsa:3679 hsa:3680 hsa:3685 hsa:8515 hsa:8516
- CACNA1C: Original kegg element: gene;3;hsa:10368 hsa:10369 hsa:27091 hsa:27092 hsa:55799 hsa:59283 hsa:59284 hsa:59285 hsa:775 hsa:776 hsa:778 hsa:779 hsa:781 hsa:782 hsa:783 hsa:784 hsa:785 hsa:786 hsa:9254 hsa:93589
- TCF7L1: Original kegg element: gene;63;hsa:51176 hsa:6932 hsa:6934 hsa:83439
- CTNNA3: Original kegg element: gene;58;hsa:1495 hsa:1496 hsa:29119
- ITGA6: Original kegg element: gene;51;hsa:22801 hsa:3655 hsa:3672 hsa:3673 hsa:3674 hsa:3675 hsa:3676 hsa:3678 hsa:3679 hsa:3680 hsa:3685 hsa:8515 hsa:8516
- ITGA3: Original kegg element: gene;51;hsa:22801 hsa:3655 hsa:3672 hsa:3673 hsa:3674 hsa:3675 hsa:3676 hsa:3678 hsa:3679 hsa:3680 hsa:3685 hsa:8515 hsa:8516
- JUP: Original kegg element: gene;40;hsa:3728
- ITGB8: Original kegg element: gene;52;hsa:3688 hsa:3690 hsa:3691 hsa:3693 hsa:3694 hsa:3695 hsa:3696
- DSP: Original kegg element: gene;45;hsa:1832
- ATP2A2: Original kegg element: gene;5;hsa:488
- CACNG6: Original kegg element: gene;3;hsa:10368 hsa:10369 hsa:27091 hsa:27092 hsa:55799 hsa:59283 hsa:59284 hsa:59285 hsa:775 hsa:776 hsa:778 hsa:779 hsa:781 hsa:782 hsa:783 hsa:784 hsa:785 hsa:786 hsa:9254 hsa:93589
- ITGA2: Original kegg element: gene;51;hsa:22801 hsa:3655 hsa:3672 hsa:3673 hsa:3674 hsa:3675 hsa:3676 hsa:3678 hsa:3679 hsa:3680 hsa:3685 hsa:8515 hsa:8516
- DSP: Original kegg element: gene;44;hsa:1832
- ITGA1: Original kegg element: gene;51;hsa:22801 hsa:3655 hsa:3672 hsa:3673 hsa:3674 hsa:3675 hsa:3676 hsa:3678 hsa:3679 hsa:3680 hsa:3685 hsa:8515 hsa:8516
- DSP: Original kegg element: gene;43;hsa:1832
- ITGB7: Original kegg element: gene;52;hsa:3688 hsa:3690 hsa:3691 hsa:3693 hsa:3694 hsa:3695 hsa:3696
- ITGAV: Original kegg element: gene;51;hsa:22801 hsa:3655 hsa:3672 hsa:3673 hsa:3674 hsa:3675 hsa:3676 hsa:3678 hsa:3679 hsa:3680 hsa:3685 hsa:8515 hsa:8516
- ITGB5: Original kegg element: gene;52;hsa:3688 hsa:3690 hsa:3691 hsa:3693 hsa:3694 hsa:3695 hsa:3696
- EFCAB13 (ITGB3): Original kegg element: gene;52;hsa:3688 hsa:3690 hsa:3691 hsa:3693 hsa:3694 hsa:3695 hsa:3696
- ACTG1: Original kegg element: gene;53;hsa:60 hsa:71
- SLC8A1: Original kegg element: gene;6;hsa:6546
- SGCB: Original kegg element: gene;9;hsa:6443
- ITGA7: Original kegg element: gene;51;hsa:22801 hsa:3655 hsa:3672 hsa:3673 hsa:3674 hsa:3675 hsa:3676 hsa:3678 hsa:3679 hsa:3680 hsa:3685 hsa:8515 hsa:8516
- SGCD: Original kegg element: gene;1;hsa:6444
- CTNNB1: Original kegg element: gene;64;hsa:1499
- CACNG8: Original kegg element: gene;3;hsa:10368 hsa:10369 hsa:27091 hsa:27092 hsa:55799 hsa:59283 hsa:59284 hsa:59285 hsa:775 hsa:776 hsa:778 hsa:779 hsa:781 hsa:782 hsa:783 hsa:784 hsa:785 hsa:786 hsa:9254 hsa:93589
- ITGB4: Original kegg element: gene;52;hsa:3688 hsa:3690 hsa:3691 hsa:3693 hsa:3694 hsa:3695 hsa:3696
- ITGA2B: Original kegg element: gene;51;hsa:22801 hsa:3655 hsa:3672 hsa:3673 hsa:3674 hsa:3675 hsa:3676 hsa:3678 hsa:3679 hsa:3680 hsa:3685 hsa:8515 hsa:8516
- DSC2: Original kegg element: gene;24;hsa:1824
- CTNNA3: Original kegg element: gene;61;hsa:1495 hsa:1496 hsa:29119
- CACNG4: Original kegg element: gene;3;hsa:10368 hsa:10369 hsa:27091 hsa:27092 hsa:55799 hsa:59283 hsa:59284 hsa:59285 hsa:775 hsa:776 hsa:778 hsa:779 hsa:781 hsa:782 hsa:783 hsa:784 hsa:785 hsa:786 hsa:9254 hsa:93589
- DSG2: Original kegg element: gene;28;hsa:1829
- ACTG1: Original kegg element: gene;65;hsa:60 hsa:71
- PKP2: Original kegg element: gene;42;hsa:5318
- PKP2: Original kegg element: gene;39;hsa:5318
- DSG2: Original kegg element: gene;29;hsa:1829
- CACNB4: Original kegg element: gene;3;hsa:10368 hsa:10369 hsa:27091 hsa:27092 hsa:55799 hsa:59283 hsa:59284 hsa:59285 hsa:775 hsa:776 hsa:778 hsa:779 hsa:781 hsa:782 hsa:783 hsa:784 hsa:785 hsa:786 hsa:9254 hsa:93589
- ITGA11: Original kegg element: gene;51;hsa:22801 hsa:3655 hsa:3672 hsa:3673 hsa:3674 hsa:3675 hsa:3676 hsa:3678 hsa:3679 hsa:3680 hsa:3685 hsa:8515 hsa:8516
- ACTN1: Original kegg element: gene;59;hsa:81 hsa:87 hsa:88 hsa:89
- DSG2: Original kegg element: gene;25;hsa:1829
- CDH2: Original kegg element: gene;55;hsa:1000
- CACNB1: Original kegg element: gene;3;hsa:10368 hsa:10369 hsa:27091 hsa:27092 hsa:55799 hsa:59283 hsa:59284 hsa:59285 hsa:775 hsa:776 hsa:778 hsa:779 hsa:781 hsa:782 hsa:783 hsa:784 hsa:785 hsa:786 hsa:9254 hsa:93589
- CACNG7: Original kegg element: gene;3;hsa:10368 hsa:10369 hsa:27091 hsa:27092 hsa:55799 hsa:59283 hsa:59284 hsa:59285 hsa:775 hsa:776 hsa:778 hsa:779 hsa:781 hsa:782 hsa:783 hsa:784 hsa:785 hsa:786 hsa:9254 hsa:93589
- JUP: Original kegg element: gene;36;hsa:3728
- ACTN4: Original kegg element: gene;59;hsa:81 hsa:87 hsa:88 hsa:89
- ITGA8: Original kegg element: gene;51;hsa:22801 hsa:3655 hsa:3672 hsa:3673 hsa:3674 hsa:3675 hsa:3676 hsa:3678 hsa:3679 hsa:3680 hsa:3685 hsa:8515 hsa:8516
- DSC2: Original kegg element: gene;23;hsa:1824
- RYR2: Original kegg element: gene;4;hsa:6262
- JUP: Original kegg element: gene;60;hsa:3728
- LMNA: Original kegg element: gene;16;hsa:4000
- CTNNA1: Original kegg element: gene;61;hsa:1495 hsa:1496 hsa:29119
- TCF7L2: Original kegg element: gene;63;hsa:51176 hsa:6932 hsa:6934 hsa:83439
- DSG2: Original kegg element: gene;26;hsa:1829
- SGCG: Original kegg element: gene;8;hsa:6445
- PKP2: Original kegg element: gene;34;hsa:5318
- CTNNA1: Original kegg element: gene;58;hsa:1495 hsa:1496 hsa:29119
- DAG1: Original kegg element: gene;12;hsa:1605
- ACTB: Original kegg element: gene;65;hsa:60 hsa:71
- [ECM-receptor interaction]: Original kegg element: map;14;path:hsa04512
- [Cardiac muscle contraction]: Original kegg element: map;7;path:hsa04260
- CACNA2D1: Original kegg element: gene;3;hsa:10368 hsa:10369 hsa:27091 hsa:27092 hsa:55799 hsa:59283 hsa:59284 hsa:59285 hsa:775 hsa:776 hsa:778 hsa:779 hsa:781 hsa:782 hsa:783 hsa:784 hsa:785 hsa:786 hsa:9254 hsa:93589
- DSC2: Original kegg element: gene;27;hsa:1824
- CTNNA2: Original kegg element: gene;58;hsa:1495 hsa:1496 hsa:29119
- PKP2: Original kegg element: gene;32;hsa:5318
- CACNA1D: Original kegg element: gene;3;hsa:10368 hsa:10369 hsa:27091 hsa:27092 hsa:55799 hsa:59283 hsa:59284 hsa:59285 hsa:775 hsa:776 hsa:778 hsa:779 hsa:781 hsa:782 hsa:783 hsa:784 hsa:785 hsa:786 hsa:9254 hsa:93589
- TCF7: Original kegg element: gene;63;hsa:51176 hsa:6932 hsa:6934 hsa:83439
- ITGA5: Original kegg element: gene;51;hsa:22801 hsa:3655 hsa:3672 hsa:3673 hsa:3674 hsa:3675 hsa:3676 hsa:3678 hsa:3679 hsa:3680 hsa:3685 hsa:8515 hsa:8516
- CACNG3: Original kegg element: gene;3;hsa:10368 hsa:10369 hsa:27091 hsa:27092 hsa:55799 hsa:59283 hsa:59284 hsa:59285 hsa:775 hsa:776 hsa:778 hsa:779 hsa:781 hsa:782 hsa:783 hsa:784 hsa:785 hsa:786 hsa:9254 hsa:93589
- CACNG5: Original kegg element: gene;3;hsa:10368 hsa:10369 hsa:27091 hsa:27092 hsa:55799 hsa:59283 hsa:59284 hsa:59285 hsa:775 hsa:776 hsa:778 hsa:779 hsa:781 hsa:782 hsa:783 hsa:784 hsa:785 hsa:786 hsa:9254 hsa:93589
- DAG1: Original kegg element: gene;11;hsa:1605
- ITGA4: Original kegg element: gene;51;hsa:22801 hsa:3655 hsa:3672 hsa:3673 hsa:3674 hsa:3675 hsa:3676 hsa:3678 hsa:3679 hsa:3680 hsa:3685 hsa:8515 hsa:8516
- EMD: Original kegg element: gene;15;hsa:2010
- CDH2: Original kegg element: gene;56;hsa:1000
- CTNNA2: Original kegg element: gene;61;hsa:1495 hsa:1496 hsa:29119
- CACNG1: Original kegg element: gene;3;hsa:10368 hsa:10369 hsa:27091 hsa:27092 hsa:55799 hsa:59283 hsa:59284 hsa:59285 hsa:775 hsa:776 hsa:778 hsa:779 hsa:781 hsa:782 hsa:783 hsa:784 hsa:785 hsa:786 hsa:9254 hsa:93589
- CACNA1F: Original kegg element: gene;3;hsa:10368 hsa:10369 hsa:27091 hsa:27092 hsa:55799 hsa:59283 hsa:59284 hsa:59285 hsa:775 hsa:776 hsa:778 hsa:779 hsa:781 hsa:782 hsa:783 hsa:784 hsa:785 hsa:786 hsa:9254 hsa:93589
- PKP2: Original kegg element: gene;37;hsa:5318
- JUP: Original kegg element: gene;41;hsa:3728
- CACNA2D3: Original kegg element: gene;3;hsa:10368 hsa:10369 hsa:27091 hsa:27092 hsa:55799 hsa:59283 hsa:59284 hsa:59285 hsa:775 hsa:776 hsa:778 hsa:779 hsa:781 hsa:782 hsa:783 hsa:784 hsa:785 hsa:786 hsa:9254 hsa:93589
- CACNA1S: Original kegg element: gene;3;hsa:10368 hsa:10369 hsa:27091 hsa:27092 hsa:55799 hsa:59283 hsa:59284 hsa:59285 hsa:775 hsa:776 hsa:778 hsa:779 hsa:781 hsa:782 hsa:783 hsa:784 hsa:785 hsa:786 hsa:9254 hsa:93589
- JUP: Original kegg element: gene;57;hsa:3728
- DSC2: Original kegg element: gene;30;hsa:1824
- CACNA2D4: Original kegg element: gene;3;hsa:10368 hsa:10369 hsa:27091 hsa:27092 hsa:55799 hsa:59283 hsa:59284 hsa:59285 hsa:775 hsa:776 hsa:778 hsa:779 hsa:781 hsa:782 hsa:783 hsa:784 hsa:785 hsa:786 hsa:9254 hsa:93589
- ACTN3: Original kegg element: gene;59;hsa:81 hsa:87 hsa:88 hsa:89
- [Wnt signaling pathway]: Original kegg element: map;50;path:hsa04310
- ITGB1: Original kegg element: gene;52;hsa:3688 hsa:3690 hsa:3691 hsa:3693 hsa:3694 hsa:3695 hsa:3696
- CACNG2: Original kegg element: gene;3;hsa:10368 hsa:10369 hsa:27091 hsa:27092 hsa:55799 hsa:59283 hsa:59284 hsa:59285 hsa:775 hsa:776 hsa:778 hsa:779 hsa:781 hsa:782 hsa:783 hsa:784 hsa:785 hsa:786 hsa:9254 hsa:93589
- DES: Original kegg element: gene;62;hsa:1674
- LAMA2: Original kegg element: gene;13;hsa:3908
- ITGA10: Original kegg element: gene;51;hsa:22801 hsa:3655 hsa:3672 hsa:3673 hsa:3674 hsa:3675 hsa:3676 hsa:3678 hsa:3679 hsa:3680 hsa:3685 hsa:8515 hsa:8516
- CACNA2D2: Original kegg element: gene;3;hsa:10368 hsa:10369 hsa:27091 hsa:27092 hsa:55799 hsa:59283 hsa:59284 hsa:59285 hsa:775 hsa:776 hsa:778 hsa:779 hsa:781 hsa:782 hsa:783 hsa:784 hsa:785 hsa:786 hsa:9254 hsa:93589
- [Gap junction]: Original kegg element: map;49;path:hsa04540
- SGCA: Original kegg element: gene;10;hsa:6442
- JUP: Original kegg element: gene;38;hsa:3728
- CACNB3: Original kegg element: gene;3;hsa:10368 hsa:10369 hsa:27091 hsa:27092 hsa:55799 hsa:59283 hsa:59284 hsa:59285 hsa:775 hsa:776 hsa:778 hsa:779 hsa:781 hsa:782 hsa:783 hsa:784 hsa:785 hsa:786 hsa:9254 hsa:93589
- GJA1 (LOC736481): Original kegg element: gene;68;hsa:2697
- GJA1 (LOC736481): Original kegg element: gene;67;hsa:2697
- GJA1 (LOC736481): Original kegg element: gene;66;hsa:2697
- GJA1 (LOC736481): Original kegg element: gene;69;hsa:2697
- DSP: Original kegg element: gene;48;hsa:1832
- DSP: Original kegg element: gene;47;hsa:1832
- DSP: Original kegg element: gene;46;hsa:1832
- DMD: Original kegg element: gene;17;hsa:1756
- DES: Original kegg element: gene;54;hsa:1674
References:
- https://www.genome.jp/dbget-bin/www_bget?map05412. KEGG Pathway map05412